RTN4IP1: predicted functional interactions
Reactome functional interaction network. Organism: Homo sapiens.

- RTN4IP1 has a predicted functional interaction (classifier score) with COQ9 (0.92).